One subsystem of ecModel_batch_improved (Yeast-Species-GEMs, ec_Tetrapisispora_phaffii_GEM), a genome-scale metabolic model of Tetrapisispora phaffii: 45 reactions and 21 genes.

1. gamma-glutamylcysteine synthetase, EC 6.3.2.2
   ATP + L-cysteine + L-glutamate => ADP + H+ + L-gamma-glutamyl-L-cysteine + phosphate  (cytoplasm)
   Genes: G8BXG6_TETPH

2. glutathione synthetase (No1)
   ATP + L-gamma-glutamyl-L-cysteine + L-glycine + 2.1368e-05 prot_G8BWL7 => ADP + glutathione + H+ + phosphate  (cytoplasm)
   Genes: G8BWL7_TETPH

3. g-glutamyltransferase, EC 2.3.2.2, 3.4.19.13
   glutathione + L-alanine => L-cysteinylglycine + L-gamma-glutamyl-L-alanine  (cytoplasm)
   Genes: G8BZA8_TETPH

4. glutathione peridoxase, EC 1.11.1.15, 1.11.1.9
   2 glutathione + hydrogen peroxide => glutathione disulfide + 2 H2O  (cytoplasm)
   Genes: G8BYT3_TETPH or G8BQ70_TETPH or G8C1Y3_TETPH or G8BPU5_TETPH

5. glutathione peridoxase (reversible), EC 1.11.1.15, 1.11.1.9
   glutathione disulfide + 2 H2O => 2 glutathione + hydrogen peroxide  (cytoplasm)
   Genes: G8BYT3_TETPH or G8BQ70_TETPH or G8C1Y3_TETPH or G8BPU5_TETPH

6. glutathione oxidoreductase (arm)
   glutathione disulfide + H+ + NADPH => pmet_r_0481  (cytoplasm)
   Genes: (G8BQ70_TETPH and G8BMT7_TETPH) or (G8BPS4_TETPH and G8BMT7_TETPH) or (G8BPU5_TETPH and G8BMT7_TETPH)

7. glutathione oxidoreductase (No1)
   pmet_r_0481 + 3.0864e-07 prot_G8BMT7 + 3.0864e-07 prot_G8BQ70 => 2 glutathione + NADP(+)  (cytoplasm)
   Genes: G8BQ70_TETPH and G8BMT7_TETPH

8. glucose 6-phosphate dehydrogenase (No1)
   D-glucose 6-phosphate + NADP(+) + 4.8648e-07 prot_G8C2G1 => 6-O-phosphono-D-glucono-1,5-lactone + H+ + NADPH  (cytoplasm)
   Genes: G8C2G1_TETPH

9. isocitrate dehydrogenase (NADP) (arm)
   isocitrate + NADP(+) => pmet_r_0659  (cytoplasm)
   Genes: G8BPV7_TETPH or G8BPG2_TETPH

10. isocitrate dehydrogenase (NADP) (No1)
   pmet_r_0659 + 4.7646e-06 prot_G8BPV7 => 2-oxoglutarate + CO2 + NADPH  (cytoplasm)
   Genes: G8BPV7_TETPH

11. isocitrate dehydrogenase (NADP) (No2)
   pmet_r_0659 + 4.7646e-06 prot_G8BPG2 => 2-oxoglutarate + CO2 + NADPH  (cytoplasm)
   Genes: G8BPG2_TETPH

12. phosphogluconate dehydrogenase (No1)
   6-phospho-D-gluconate + NADP(+) + 3.8052e-06 prot_G8BNY1 => CO2 + D-ribulose 5-phosphate + NADPH  (cytoplasm)
   Genes: G8BNY1_TETPH

13. glutathione oxidoreductase (No2)
   pmet_r_0481 + 3.0864e-07 prot_G8BMT7 + 3.0864e-07 prot_G8BPS4 => 2 glutathione + NADP(+)  (cytoplasm)
   Genes: G8BPS4_TETPH and G8BMT7_TETPH

14. glutathione oxidoreductase (No3)
   pmet_r_0481 + 3.0864e-07 prot_G8BMT7 + 3.0864e-07 prot_G8BPU5 => 2 glutathione + NADP(+)  (cytoplasm)
   Genes: G8BPU5_TETPH and G8BMT7_TETPH

15. ornithine decarboxylase, EC 4.1.1.17
   H+ + ornithine => CO2 + putrescine  (cytoplasm)
   Genes: G8BPE3_TETPH

16. spermidine synthase, EC 2.5.1.16
   putrescine + S-adenosylmethioninamine => 5'-S-methyl-5'-thioadenosine + H+ + spermidine  (cytoplasm)
   Genes: G8BNF3_TETPH

17. spermine synthase, EC 2.5.1.22
   S-adenosylmethioninamine + spermidine => 5'-S-methyl-5'-thioadenosine + H+ + spermine  (cytoplasm)
   Genes: G8BMU7_TETPH

18. glutathione oxidoreductase (No1)
   glutathione disulfide [mitochondrion] + H+ [mitochondrion] + NADPH [mitochondrion] + 3.0864e-07 prot_G8BMT7 [cytoplasm] + 3.0864e-07 prot_G8C029 [cytoplasm] => 2 glutathione [mitochondrion] + NADP(+) [mitochondrion]
   Genes: G8C029_TETPH and G8BMT7_TETPH

19. isocitrate dehydrogenase (arm)
   isocitrate + NADP(+) => pmet_r_2131  (mitochondrion)
   Genes: G8BPV7_TETPH or G8BPG2_TETPH

20. isocitrate dehydrogenase (No1)
   4.7646e-06 prot_G8BPV7 [cytoplasm] + pmet_r_2131 [mitochondrion] => 2-oxoglutarate [mitochondrion] + CO2 [mitochondrion] + NADPH [mitochondrion]
   Genes: G8BPV7_TETPH

21. isocitrate dehydrogenase (No2)
   4.7646e-06 prot_G8BPG2 [cytoplasm] + pmet_r_2131 [mitochondrion] => 2-oxoglutarate [mitochondrion] + CO2 [mitochondrion] + NADPH [mitochondrion]
   Genes: G8BPG2_TETPH

22. isocitrate dehydrogenase (NADP+), peroxisomal (arm)
   isocitrate + NADP(+) => pmet_r_0661  (peroxisome)
   Genes: G8BPV7_TETPH or G8BPG2_TETPH

23. isocitrate dehydrogenase (NADP+), peroxisomal (No1)
   4.7646e-06 prot_G8BPV7 [cytoplasm] + pmet_r_0661 [peroxisome] => 2-oxoglutarate [peroxisome] + CO2 [peroxisome] + NADPH [peroxisome]
   Genes: G8BPV7_TETPH

24. isocitrate dehydrogenase (NADP+), peroxisomal (No2)
   4.7646e-06 prot_G8BPG2 [cytoplasm] + pmet_r_0661 [peroxisome] => 2-oxoglutarate [peroxisome] + CO2 [peroxisome] + NADPH [peroxisome]
   Genes: G8BPG2_TETPH

25. ribonucleotide reductase (arm)
   ADP + TRX1 => pmet_r_0974  (cytoplasm)
   Genes: G8BZ90_TETPH or G8C109_TETPH or G8C109_TETPH or G8BZ90_TETPH

26. ribonucleotide reductase (No1)
   pmet_r_0974 + 0.00095785 prot_G8BZ90 => dADP + H2O + TRX1 disulphide  (cytoplasm)
   Genes: G8BZ90_TETPH

27. ribonucleotide reductase (No2)
   pmet_r_0974 + 0.00095785 prot_G8C109 => dADP + H2O + TRX1 disulphide  (cytoplasm)
   Genes: G8C109_TETPH

28. ribonucleotide reductase (arm)
   ADP + TRX1 => pmet_r_0975  (nucleus)
   Genes: G8BZ90_TETPH or G8C109_TETPH or G8C109_TETPH or G8BZ90_TETPH

29. ribonucleotide reductase (No1)
   0.00095785 prot_G8BZ90 [cytoplasm] + pmet_r_0975 [nucleus] => dADP [nucleus] + H2O [nucleus] + TRX1 disulphide [nucleus]
   Genes: G8BZ90_TETPH

30. ribonucleotide reductase (No2)
   0.00095785 prot_G8C109 [cytoplasm] + pmet_r_0975 [nucleus] => dADP [nucleus] + H2O [nucleus] + TRX1 disulphide [nucleus]
   Genes: G8C109_TETPH

31. ribonucleotide reductase (arm)
   CDP + TRX1 => pmet_r_0976  (cytoplasm)
   Genes: G8BZ90_TETPH or G8C109_TETPH or G8C109_TETPH or G8BZ90_TETPH

32. ribonucleotide reductase (No1)
   0.00095785 prot_G8BZ90 + pmet_r_0976 => dCDP + H2O + TRX1 disulphide  (cytoplasm)
   Genes: G8BZ90_TETPH

33. ribonucleotide reductase (No2)
   0.00095785 prot_G8C109 + pmet_r_0976 => dCDP + H2O + TRX1 disulphide  (cytoplasm)
   Genes: G8C109_TETPH

34. ribonucleotide reductase (arm)
   CDP + TRX1 => pmet_r_0977  (nucleus)
   Genes: G8BZ90_TETPH or G8C109_TETPH or G8C109_TETPH or G8BZ90_TETPH

35. ribonucleotide reductase (No1)
   0.00095785 prot_G8BZ90 [cytoplasm] + pmet_r_0977 [nucleus] => dCDP [nucleus] + H2O [nucleus] + TRX1 disulphide [nucleus]
   Genes: G8BZ90_TETPH

36. ribonucleotide reductase (No2)
   0.00095785 prot_G8C109 [cytoplasm] + pmet_r_0977 [nucleus] => dCDP [nucleus] + H2O [nucleus] + TRX1 disulphide [nucleus]
   Genes: G8C109_TETPH

37. ribonucleotide reductase (arm)
   GDP + TRX1 => pmet_r_0978  (cytoplasm)
   Genes: G8BZ90_TETPH or G8C109_TETPH or G8C109_TETPH or G8BZ90_TETPH

38. ribonucleotide reductase (No1)
   0.00095785 prot_G8BZ90 + pmet_r_0978 => dGDP + H2O + TRX1 disulphide  (cytoplasm)
   Genes: G8BZ90_TETPH

39. ribonucleotide reductase (No2)
   0.00095785 prot_G8C109 + pmet_r_0978 => dGDP + H2O + TRX1 disulphide  (cytoplasm)
   Genes: G8C109_TETPH

40. ribonucleotide reductase (arm)
   GDP + TRX1 => pmet_r_0979  (nucleus)
   Genes: G8BZ90_TETPH or G8C109_TETPH or G8C109_TETPH or G8BZ90_TETPH

41. ribonucleotide reductase (No1)
   0.00095785 prot_G8BZ90 [cytoplasm] + pmet_r_0979 [nucleus] => dGDP [nucleus] + H2O [nucleus] + TRX1 disulphide [nucleus]
   Genes: G8BZ90_TETPH

42. ribonucleotide reductase (No2)
   0.00095785 prot_G8C109 [cytoplasm] + pmet_r_0979 [nucleus] => dGDP [nucleus] + H2O [nucleus] + TRX1 disulphide [nucleus]
   Genes: G8C109_TETPH

43. thioredoxin reductase (NADPH) (arm)
   H+ + NADPH + TRX1 disulphide => pmet_r_1039  (mitochondrion)
   Genes: (G8BWI9_TETPH and G8BX68_TETPH) or (G8BWI9_TETPH and G8BMT7_TETPH) or (G8BWI9_TETPH and G8BX68_TETPH)

44. thioredoxin reductase (NADPH) (No1)
   8.3417e-06 prot_G8BX68 [cytoplasm] + pmet_r_1039 [mitochondrion] + 8.3417e-06 prot_G8BWI9 [cytoplasm] => NADP(+) [mitochondrion] + TRX1 [mitochondrion]
   Genes: G8BWI9_TETPH and G8BX68_TETPH

45. thioredoxin reductase (NADPH) (No2)
   3.0864e-07 prot_G8BMT7 [cytoplasm] + pmet_r_1039 [mitochondrion] + 3.0864e-07 prot_G8BWI9 [cytoplasm] => NADP(+) [mitochondrion] + TRX1 [mitochondrion]
   Genes: G8BWI9_TETPH and G8BMT7_TETPH

Subsystem: Glutathione metabolism